# Phytohormone action > auxin > conjugation and degradation

Organism: Setaria viridis
Source: MapMan bin assignment (PLAZA 5.0)

Phytohormone action > auxin > conjugation and degradation > indole-3-acetic acid-amido synthetase (7):
- LOC117833761 (indole-3-acetic acid-amido synthetase GH3.8)
- LOC117835940 (indole-3-acetic acid-amido synthetase GH3.8)
- LOC117842045 (indole-3-acetic acid-amido synthetase GH3.8)
- LOC117847056 (probable indole-3-acetic acid-amido synthetase GH3.1)
- LOC117854842 (probable indole-3-acetic acid-amido synthetase GH3.1)
- LOC117856722 (probable indole-3-acetic acid-amido synthetase GH3.2)
- LOC117862808 (indole-3-acetic acid-amido synthetase GH3.8)

Phytohormone action > auxin > conjugation and degradation > indole-3-acetic acid carboxyl methyltransferase (MES17) (2):
- LOC117834712 (methylesterase 17)
- LOC117864929 (methylesterase 17)

Phytohormone action > auxin > conjugation and degradation > SAM dependent carboxyl methyltransferase (IAMT1) (1):
LOC117850524

Phytohormone action > auxin > conjugation and degradation > indole-3-acetic acid dioxygenase (2):
- LOC117863925 (2-oxoglutarate-dependent dioxygenase DAO)
- LOC117865264 (2-oxoglutarate-dependent dioxygenase DAO)

Identifier: 11.2.3
Parent bin: Phytohormone action > auxin
Child terms with annotated genes: Phytohormone action > auxin > conjugation and degradation > indole-3-acetic acid-amido synthetase (7); Phytohormone action > auxin > conjugation and degradation > indole-3-acetic acid carboxyl methyltransferase (MES17) (2); Phytohormone action > auxin > conjugation and degradation > SAM dependent carboxyl methyltransferase (IAMT1) (1); Phytohormone action > auxin > conjugation and degradation > indole-3-acetic acid dioxygenase (2)
